A6KGC3
Organism: Rattus norvegicus (translated from human by orthology)
Identifier: A6KGC3

Regulation collected from pathway and interaction resources:
1. Gsk3b activates A6KGC3 [HPRD, NetworKIN, PhosphoSite, REACH, RLIMS-P, SIGNOR, iPTMnet, phosphoELM; PMID 17570479, 18598945, 21242966, 19489726, 21113395]
2. Binding partners, no direction known: A0A0G2K4X8 [HINT, HPRD, HuRI, InnateDB, IntAct, Lit-BM-17, SPIKE; PMID 10531035, 16278047, 20181953, 21242966, 33961781, 32296183, 17353931, 24019069, 26087183, 27705803, 17145710]; A6KGC3 [HINT, Lit-BM-17; PMID 20181953, 21242966]; Cul1 [HINT, InnateDB, IntAct, SPIKE; PMID 16278047, 17353931, 23108047, 33961781, 17145710]; Terf1 [HINT, HPRD, Lit-BM-17, SPIKE; PMID 16275645, 20159592, 20181953, 19487455, 24019069, 24389012, 17145710]